Fatty acid biosynthesis in Allochromatium palmeri

Class: Lipid metabolism. Proteins placed by automatic annotation (unreviewed entries).

Member: enoyl-[acyl-carrier-protein] reductase (NADH) (EC 1.3.1.9). Genes: fabI (GJ668_14370, A0A6N8EDE2), GJ668_07395 (A0A6N8EF10)
  a 2,3-saturated acyl-[ACP] + NAD(+) = a (2E)-enoyl-[ACP] + NADH + H(+) [RHEA:10240]
Member: beta-ketoacyl-[acyl-carrier-protein] synthase III (EC 2.3.1.180). Genes: fabH (GJ668_12245, A0A6N8EED6)
  malonyl-[ACP] + acetyl-CoA + H(+) = 3-oxobutanoyl-[ACP] + CO2 + CoA [RHEA:12080]
Member: 3-hydroxyacyl-[acyl-carrier-protein] dehydratase (EC 4.2.1.59); trans-2-decenoyl-[acyl-carrier-protein] isomerase (EC 5.3.3.14). Genes: fabA (GJ668_16065, A0A6N8EJA4)
  a (3R)-hydroxyacyl-[ACP] = a (2E)-enoyl-[ACP] + H2O [RHEA:13097]
  (3R)-hydroxydecanoyl-[ACP] = (2E)-decenoyl-[ACP] + H2O [RHEA:41860]
  (2E)-decenoyl-[ACP] = (3Z)-decenoyl-[ACP] [RHEA:23568]
Member: 3-oxoacyl-[acyl-carrier-protein] reductase (EC 1.1.1.100). Genes: fabG (GJ668_12235, A0A6N8EFL1)
  a (3R)-hydroxyacyl-[ACP] + NADP(+) = a 3-oxoacyl-[ACP] + NADPH + H(+) [RHEA:17397]
Member: beta-ketoacyl-[acyl-carrier-protein] synthase I (EC 2.3.1.41); beta-ketoacyl-[acyl-carrier-protein] synthase II (EC 2.3.1.179). Genes: fabF (GJ668_12225, A0A6N8EGM9)
  a fatty acyl-[ACP] + malonyl-[ACP] + H(+) = a 3-oxoacyl-[ACP] + holo-[ACP] + CO2 [RHEA:22836]
  (9Z)-hexadecenoyl-[ACP] + malonyl-[ACP] + H(+) = 3-oxo-(11Z)-octadecenoyl-[ACP] + holo-[ACP] + CO2 [RHEA:55040]
Other members. Genes: GJ668_13155 (A0A6N8ECT2), GJ668_13190 (A0A6N8EET5), acpP (GJ668_12230, A0A6N8EH84), GJ668_14005 (A0A6N8EI74), GJ668_13160 (A0A6N8EI85)
